LPS core biosynthesis in Sphingobacterium paludis

Class: Bacterial outer membrane biogenesis. Proteins placed by automatic annotation (unreviewed entries).

Member: lipid IVA 3-deoxy-D-manno-octulosonic acid transferase (EC 2.4.99.12). Genes: B0I21_104159 (A0A4R7CYY6)
  lipid IVA (E. coli) + CMP-3-deoxy-beta-D-manno-octulosonate = alpha-Kdo-(2->6)-lipid IVA (E. coli) + CMP + H(+) [RHEA:28066]
